# Ubiquinone and other terpenoid-quinone biosynthesis - Agromyces archimandritae
KEGG pathway aarc00130
Organism: Agromyces archimandritae (Prokaryotes > Bacteria > Actinomycetota > Agromyces)
Derived from the reference map by orthology, which does not show that the pathway is active here.
Class: Metabolism > Metabolism of cofactors and vitamins

[Menaquinone biosynthesis, chorismate (+ polyprenyl-PP) => menaquinol (module M00116, partly present)]
(1) Chorismate <=> Isochorismate (R01717, EC 5.4.4.2). Catalysed by menaquinone-specific isochorismate synthase: G127AT_09790.
(2) Isochorismate => 2-Succinyl-5-enolpyruvyl-6-hydroxy-3-cyclohexene-1-carboxylate. Isochorismate + 2-Oxoglutarate <=> 2-Succinyl-5-enolpyruvyl-6-hydroxy-3-cyclohexene-1-carboxylate + CO2 (R08165, EC 2.2.1.9). Catalysed by 2-succinyl-5-enolpyruvyl-6-hydroxy-3-cyclohexene-1-carboxylate synthase: menD (G127AT_09780).
(3) 2-Succinyl-5-enolpyruvyl-6-hydroxy-3-cyclohexene-1-carboxylate => (1R,6R)-6-Hydroxy-2-succinylcyclohexa-2,4-diene-1-carboxylate. Reaction R08166. No gene is listed for this step.
(4) (1R,6R)-6-Hydroxy-2-succinylcyclohexa-2,4-diene-1-carboxylate => 2-Succinylbenzoate. 2-Succinylbenzoate + H2O <=> (1R,6R)-6-Hydroxy-2-succinylcyclohexa-2,4-diene-1-carboxylate (R04031, EC 4.2.1.113). Catalysed by o-succinylbenzoate synthase: menC (G127AT_06895), G127AT_09730.
(5) 2-Succinylbenzoate => 2-Succinylbenzoyl-CoA. ATP + 2-Succinylbenzoate + CoA <=> AMP + Diphosphate + 2-Succinylbenzoyl-CoA (R04030, EC 6.2.1.26). Catalysed by o-succinylbenzoate---CoA ligase: G127AT_09755.
(6) 2-Succinylbenzoyl-CoA <=> 1,4-Dihydroxy-2-naphthoyl-CoA. 2-Succinylbenzoyl-CoA <=> 1,4-Dihydroxy-2-naphthoyl-CoA + H2O (R07263, EC 4.1.3.36). Catalysed by naphthoate synthase: G127AT_09750.
(7) 1,4-Dihydroxy-2-naphthoyl-CoA => 1,4-Dihydroxy-2-naphthoate. Reaction R07262. No gene is listed for this step.
(8) 1,4-Dihydroxy-2-naphthoate + all-trans-Polyprenyl diphosphate => Demethylmenaquinol. all-trans-Polyprenyl diphosphate + 1,4-Dihydroxy-2-naphthoate <=> Demethylmenaquinol + Diphosphate + CO2 (R10757, EC 2.5.1.74). Catalysed by 1,4-dihydroxy-2-naphthoate polyprenyltransferase: G127AT_09765.
(9) Demethylmenaquinol => Menaquinol. Demethylmenaquinol + S-Adenosyl-L-methionine <=> Menaquinol + S-Adenosyl-L-homocysteine (R09736, EC 2.1.1.163). Catalysed by demethylmenaquinone methyltransferase / 2-methoxy-6-polyprenyl-1,4-benzoquinol methylase: G127AT_09795.

[Further reactions]
- 2-Methoxy-6-all-trans-polyprenyl-1,4-benzoquinol => 5-Methoxy-2-methyl-3-(all-trans-polyprenyl)benzene-1,4-diol. S-Adenosyl-L-methionine + 2-Methoxy-6-all-trans-polyprenyl-1,4-benzoquinol <=> S-Adenosyl-L-homocysteine + 5-Methoxy-2-methyl-3-(all-trans-polyprenyl)benzene-1,4-diol (R09737, EC 2.1.1.201). Catalysed by demethylmenaquinone methyltransferase / 2-methoxy-6-polyprenyl-1,4-benzoquinol methylase: G127AT_09795.
- 2-Polyprenyl-6-methoxy-1,4-benzoquinone + S-Adenosyl-L-methionine <=> 2-Polyprenyl-3-methyl-6-methoxy-1,4-benzoquinone + S-Adenosyl-L-homocysteine (R08774). Catalysed by demethylmenaquinone methyltransferase / 2-methoxy-6-polyprenyl-1,4-benzoquinol methylase: G127AT_09795.
